A KEGG organism pathway
Organism: Neodiprion lecontei (redheaded pine sawfly) (Eukaryotes > Animals > Insects > Hymenoptera)
Projected from a reference pathway through KEGG orthologs, so not all of it need apply to this organism.

## Reaction sequence 1
1) trans,trans-Farnesyl diphosphate => (2E,6E)-Farnesol. trans,trans-Farnesyl diphosphate + 2 H2O <=> (2E,6E)-Farnesol + 2 Orthophosphate (R08144, EC 3.1.3.-). Catalysed by farnesyl diphosphate phosphatase: 107220677.
2) (2E,6E)-Farnesol => 2-trans,6-trans-Farnesal. (2E,6E)-Farnesol + NADP+ <=> 2-trans,6-trans-Farnesal + NADPH + H+ (R03264, EC 1.1.1.216). Catalysed by NADP+-dependent farnesol dehydrogenase: 124295189, 107223160, 107224591, 107218911, 107219107, 107219161, 107219317, 107219325, 107219326, 107219327, 107219331, 107219333, 107219334, 107219335.
3) 2-trans,6-trans-Farnesal => Farnesoic acid. 2-trans,6-trans-Farnesal + NAD+ + H2O <=> Farnesoic acid + NADH + H+ (R08146, EC 1.2.1.3). Catalysed by aldehyde dehydrogenase (NAD+): 107227379, Aldh (107227579).
4) Farnesoic acid => Methyl farnesoate. Farnesoic acid + S-Adenosyl-L-methionine <=> Methyl farnesoate + S-Adenosyl-L-homocysteine (R08147, EC 2.1.1.325). Catalysed by juvenile hormone-III synthase: 107222130, 107222133, 107226002, 124293514, 124293614, 124293615, 124293616, 107226009, 124293617, 124293618, 124293619, 124293620, 124293622.
5) Methyl farnesoate => Juvenile hormone III. Methyl farnesoate + [Reduced NADPH---hemoprotein reductase] + Oxygen <=> Juvenile hormone III + [Oxidized NADPH---hemoprotein reductase] + H2O (R08148, EC 1.14.14.127). Catalysed by methyl farnesoate epoxidase / farnesoate epoxidase: 107222571, 107224051.
6) From the product of step 3: Farnesoic acid => Juvenile hormone III acid. Farnesoic acid + [Reduced NADPH---hemoprotein reductase] + Oxygen <=> Juvenile hormone III acid + [Oxidized NADPH---hemoprotein reductase] + H2O (R10925, EC 1.14.14.128). Catalysed by methyl farnesoate epoxidase / farnesoate epoxidase: 107222571, 107224051.
7) Juvenile hormone III acid => Juvenile hormone III. Juvenile hormone III acid + S-Adenosyl-L-methionine <=> Juvenile hormone III + S-Adenosyl-L-homocysteine (R08151, EC 2.1.1.325). Catalysed by juvenile hormone-III synthase: 107222130, 107222133, 107226002, 124293514, 124293614, 124293615, 124293616, 107226009, 124293617, 124293618, 124293619, 124293620, 124293622.

## Reaction sequence 2
1) 2,22,25-Trideoxyecdysone <=> 2,22-Dideoxyecdysone (R08133, EC 1.14.-.-). Catalysed by ecdysteroid 25-hydroxylase: phtm (107222079).
2) 2,22-Dideoxyecdysone => 2-Deoxyecdysone. 2,22-Dideoxyecdysone + Oxygen + 2 Reduced adrenal ferredoxin + 2 H+ <=> 2-Deoxyecdysone + 2 Oxidized adrenal ferredoxin + H2O (R08134, EC 1.14.15.44). Catalysed by 3-dehydro-2,22-dideoxyecdysone 22-hydroxylase: dib (107219832).
3) 2-Deoxyecdysone <=> Ecdysone (R08135, EC 1.14.-.-). Catalysed by ecdysteroid 2-hydroxylase: sad (107226110).
4) Ecdysone => 20-Hydroxyecdysone. Ecdysone + Reduced acceptor + Oxygen <=> 20-Hydroxyecdysone + Acceptor + H2O (R02374, EC 1.14.99.22). Catalysed by ecdysone 20-monooxygenase: shd (107222708).

## Further reactions
* Juvenile hormone III => Juvenile hormone III acid. Juvenile hormone III + H2O <=> Juvenile hormone III acid + Methanol (R08149, EC 3.1.1.59). Catalysed by juvenile-hormone esterase: 124296566, 107221179, 107222874, 107224671, 107224675, 107224680, 107225623, 124292844, 107221013, 107219295, 124293469, 124294379.
* Juvenile hormone III acid => (10S)-Juvenile hormone III acid diol. Juvenile hormone III acid + H2O <=> (10S)-Juvenile hormone III acid diol (R08152). Catalysed by juvenile hormone epoxide hydrolase: 107227163, 107227164, 107227165, 107228075, 107228073.
* Juvenile hormone III => (10S)-Juvenile hormone III diol. Juvenile hormone III + H2O <=> (10S)-Juvenile hormone III diol (R08153). Catalysed by juvenile hormone epoxide hydrolase: 107227163, 107227164, 107227165, 107228075, 107228073.
* (10S)-Juvenile hormone III diol => (10S)-Juvenile hormone III acid diol. (10S)-Juvenile hormone III diol + H2O <=> (10S)-Juvenile hormone III acid diol + Methanol (R08150, EC 3.1.1.59). Catalysed by juvenile-hormone esterase: 124296566, 107221179, 107222874, 107224671, 107224675, 107224680, 107225623, 124292844, 107221013, 107219295, 124293469, 124294379.
* 20-Hydroxyecdysone <=> 20,26-Dihydroxyecdysone (R08143, EC 1.14.-.-). Catalysed by 26-hydroxylase: Cyp18a1 (107222082).
* Cholesterol => 7-Dehydrocholesterol. Cholesterol + Oxygen + NADH + H+ <=> 7-Dehydrocholesterol + NAD+ + 2 H2O (R11007, EC 1.14.19.21). Catalysed by cholesterol 7-desaturase: nvd (107225306).
* 7-Dehydrocholesterol <=> 14alpha-Hydroxy-5beta-cholest-7-ene-3,6-dione (R08132). Catalysed by cytochrome P450 family 307 subfamily A: 107223226, 107225283.
* 14alpha-Hydroxy-5beta-cholest-7-ene-3,6-dione <=> 2,22-Dideoxy-3-dehydroecdysone (R08136, EC 1.14.-.-). Catalysed by ecdysteroid 25-hydroxylase: phtm.
* 2,22-Dideoxy-3-dehydroecdysone => 3-Dehydro-2-deoxyecdysone. 2,22-Dideoxy-3-dehydroecdysone + Oxygen + 2 Reduced adrenal ferredoxin + 2 H+ <=> 3-Dehydro-2-deoxyecdysone + 2 Oxidized adrenal ferredoxin + H2O (R08138, EC 1.14.15.44). Catalysed by 3-dehydro-2,22-dideoxyecdysone 22-hydroxylase: dib.
* 3-Dehydro-2-deoxyecdysone <=> 3-Dehydroecdysone (R08139, EC 1.14.-.-). Catalysed by ecdysteroid 2-hydroxylase: sad.
* Cholesterol => 7-Dehydrocholesterol. Cholesterol + Oxygen + NADPH + H+ <=> 7-Dehydrocholesterol + NADP+ + 2 H2O (R11008, EC 1.14.19.21). Catalysed by cholesterol 7-desaturase: nvd.

The pathway described above: Insect hormone biosynthesis - Neodiprion lecontei (redheaded pine sawfly)
KEGG pathway nlo00981
Class: Metabolism > Metabolism of terpenoids and polyketides

## Modules complete in this genome
* Molting hormone biosynthesis, insects, 2,22,25-trideoxyecdysone => ecdysone => 20-hydroxyecdysone (M01013)
* Juvenile hormone biosynthesis, insects, farnesyl-PP => juvenile hormone III (M01047)
